Ubiquinone and other terpenoid-quinone biosynthesis - Streptomyces alfalfae
KEGG pathway ssia00130
Organism: Streptomyces alfalfae (Prokaryotes > Bacteria > Actinomycetota > Streptomyces)
Projected from a reference pathway through KEGG orthologs, so not all of it need apply to this organism.
Class: Metabolism > Metabolism of cofactors and vitamins

Ubiquinone (UQ), also called coenzyme Q, and plastoquinone (PQ) are electron carriers in oxidative phosphorylation and photosynthesis, respectively. The quinoid nucleus of ubiquinone is derived from the shikimate pathway; 4-hydroxybenzoate is directly formed from chorismate in bacteria, while it can be formed from either chorismate or tyrosine in yeast. The following biosynthesis of terpenoid moiety involves reactions of prenylation, decarboxylation, and three hydroxylations alternating with three methylations. The order of these reactions are somewhat different between bacteria and yeast. Phylloquinone (vitamin K1), menaquinone (vitamin K2), and tocopherol (vitamin E) are fat-soluble vitamins. Phylloquinone is a compound present in all photosynthetic plants serving as a cofactor for photosystem I-mediated electron transport. Menaquinone is an obligatory component of the electron-transfer pathway in bacteria.

Menaquinone biosynthesis, futalosine pathway (module M00930, complete in this genome):
1) Chorismate => 3-[(1-Carboxyvinyl)oxy]benzoate. Chorismate <=> 3-[(1-Carboxyvinyl)oxy]benzoate + H2O (R10666, EC 4.2.1.151). Catalysed by chorismate dehydratase: A7J05_15630.
2) 3-[(1-Carboxyvinyl)oxy]benzoate => 6-Amino-6-deoxyfutalosine. S-Adenosyl-L-methionine + 3-[(1-Carboxyvinyl)oxy]benzoate + H2O <=> 6-Amino-6-deoxyfutalosine + L-Methionine + HCO3- (R10667, EC 2.5.1.120). Catalysed by aminodeoxyfutalosine synthase: A7J05_15750.
3) 6-Amino-6-deoxyfutalosine => Futalosine. 6-Amino-6-deoxyfutalosine + H2O <=> Futalosine + Ammonia (R10695, EC 3.5.4.40). Catalysed by aminodeoxyfutalosine deaminase: A7J05_10630.
4) Futalosine => Dehypoxanthine futalosine. Futalosine + H2O <=> Dehypoxanthine futalosine + Hypoxanthine (R08587, EC 3.2.2.26). Catalysed by futalosine hydrolase: A7J05_19820.
5) Dehypoxanthine futalosine => Cyclic dehypoxanthine futalosine. Dehypoxanthine futalosine + S-Adenosyl-L-methionine <=> Cyclic dehypoxanthine futalosine + 5'-Deoxyadenosine + L-Methionine (R08588, EC 1.21.98.1). Catalysed by cyclic dehypoxanthinyl futalosine synthase: A7J05_15500.
6) Cyclic dehypoxanthine futalosine => 1,4-Dihydroxy-6-naphthoate. Cyclic dehypoxanthine futalosine <=> 1,4-Dihydroxy-6-naphthoate + Glycerone (R08589, EC 4.1.99.29). Catalysed by 5,8-dihydroxy-2-naphthoate synthase: A7J05_19815.

Further reactions:
- Chorismate <=> Isochorismate (R01717, EC 5.4.4.2). Catalysed by isochorismate synthase: A7J05_20585.
- (1R,6R)-6-Hydroxy-2-succinylcyclohexa-2,4-diene-1-carboxylate => 2-Succinylbenzoate. 2-Succinylbenzoate + H2O <=> (1R,6R)-6-Hydroxy-2-succinylcyclohexa-2,4-diene-1-carboxylate (R04031, EC 4.2.1.113). Catalysed by o-succinylbenzoate synthase: A7J05_03845.
- 4-Hydroxybenzoate + all-trans-Polyprenyl diphosphate => 4-Hydroxy-3-polyprenylbenzoate. all-trans-Polyprenyl diphosphate + 4-Hydroxybenzoate <=> 4-Hydroxy-3-polyprenylbenzoate + Diphosphate (R05000, EC 2.5.1.39). Catalysed by 4-hydroxybenzoate polyprenyltransferase: ubiA (A7J05_15765).
- 2-Methoxy-6-all-trans-polyprenyl-1,4-benzoquinol => 5-Methoxy-2-methyl-3-(all-trans-polyprenyl)benzene-1,4-diol. S-Adenosyl-L-methionine + 2-Methoxy-6-all-trans-polyprenyl-1,4-benzoquinol <=> S-Adenosyl-L-homocysteine + 5-Methoxy-2-methyl-3-(all-trans-polyprenyl)benzene-1,4-diol (R09737, EC 2.1.1.201). Catalysed by demethylmenaquinone methyltransferase / 2-methoxy-6-polyprenyl-1,4-benzoquinol methylase: A7J05_15490.
- Demethylmenaquinol => Menaquinol. Demethylmenaquinol + S-Adenosyl-L-methionine <=> Menaquinol + S-Adenosyl-L-homocysteine (R09736, EC 2.1.1.163). Catalysed by demethylmenaquinone methyltransferase / 2-methoxy-6-polyprenyl-1,4-benzoquinol methylase: A7J05_15490.
- 4-Hydroxy-3-polyprenylbenzoate => 2-Polyprenylphenol. 2-Polyprenylphenol + CO2 <=> 4-Hydroxy-3-polyprenylbenzoate (R04985, EC 4.1.1.98). Catalysed by 4-hydroxy-3-polyprenylbenzoate decarboxylase: A7J05_15770; flavin prenyltransferase: A7J05_15760.
- Phylloquinone => Phylloquinol. Phylloquinone + NADH + H+ <=> Phylloquinol + NAD+ (R03816, EC 1.6.5.2). Catalysed by NAD(P)H dehydrogenase (quinone): A7J05_03010; NAD(P)H dehydrogenase (quinone): A7J05_15320.
- Menaquinone => Menaquinol. Menaquinone + H+ + NADH <=> Menaquinol + NAD+ (R02964, EC 1.6.5.2). Catalysed by NAD(P)H dehydrogenase (quinone): A7J05_03010; NAD(P)H dehydrogenase (quinone): A7J05_15320.
- 3-(4-Hydroxyphenyl)pyruvate => Homogentisate. 3-(4-Hydroxyphenyl)pyruvate + Oxygen <=> Homogentisate + CO2 (R02521, EC 1.13.11.27). Catalysed by 4-hydroxyphenylpyruvate dioxygenase: A7J05_22285.
- 2-Polyprenyl-6-methoxy-1,4-benzoquinone + S-Adenosyl-L-methionine <=> 2-Polyprenyl-3-methyl-6-methoxy-1,4-benzoquinone + S-Adenosyl-L-homocysteine (R08774). Catalysed by demethylmenaquinone methyltransferase / 2-methoxy-6-polyprenyl-1,4-benzoquinol methylase: A7J05_15490.

Modules complete in this genome:
- Menaquinone biosynthesis, futalosine pathway (M00930)
